Pathway: Glycosphingolipid biosynthesis - ganglio series - Phocoena phocoena (harbor porpoise)
KEGG pathway pphc00604
Organism: Phocoena phocoena (harbor porpoise) (Eukaryotes > Animals > Mammals > Artiodactyla)
Derived from the reference map by orthology, which does not show that the pathway is active here.
Only part of this genome's gene assignments is listed here.
Class: Metabolism > Glycan biosynthesis and metabolism

Glycosphingolipid biosynthesis, ganglio series, LacCer => GT3 (module M00069, complete in this genome):
Step 1: Lactosylceramide => GM3. CMP-N-acetylneuraminate + Lactosylceramide <=> CMP + GM3 (R05937, EC 2.4.3.9). Catalysed by lactosylceramide alpha-2,3-sialyltransferase (sialyltransferase 9): ST3GAL5 (136133722).
Step 2: GM3 => GD3. CMP-N-acetylneuraminate + GM3 <=> CMP + GD3 (R05940, EC 2.4.3.8). Catalysed by alpha-N-acetylneuraminate alpha-2,8-sialyltransferase (sialyltransferase 8A): ST8SIA1 (136130946).
Step 3: GD3 => GT3. CMP-N-acetylneuraminate + GD3 <=> CMP + GT3 (R05947, EC 2.4.3.8). Catalysed by alpha-N-acetyl-neuraminate alpha-2,8-sialyltransferase (sialyltransferase 8E): ST8SIA5 (136132895); alpha-N-acetylneuraminate alpha-2,8-sialyltransferase (sialyltransferase 8A): ST8SIA1.

Further reactions:
Lactosylceramide => GA2. UDP-N-acetyl-D-galactosamine + Lactosylceramide <=> UDP + GA2 (R05938, EC 2.4.1.92). Catalysed by (N-Acetylneuraminyl)-galactosylglucosylceramide N-acetylgalactosaminyltransferase: B4GALNT1 (136130475).
GA2 => Asialo-GM1. UDP-D-galactose + GA2 <=> UDP + Asialo-GM1 (R05956, EC 2.4.1.62). Catalysed by ganglioside galactosyltransferase: B3GALT4 (136129855).
Asialo-GM1 => GM1b. CMP-N-acetylneuraminate + Asialo-GM1 <=> CMP + GM1b (R05957, EC 2.4.3.2). Catalysed by beta-galactoside alpha-2,3-sialyltransferase (sialyltransferase 4A): ST3GAL1 (136137103); beta-galactoside alpha-2,3-sialyltransferase (sialyltransferase 4B): ST3GAL2 (136140765).
GM1b => GD1c. CMP-N-acetylneuraminate + GM1b <=> CMP + GD1c (R05958). Catalysed by alpha-N-acetyl-neuraminate alpha-2,8-sialyltransferase (sialyltransferase 8E): ST8SIA5.
GM1b => GD1a. CMP-N-acetylneuraminate + GM1b <=> CMP + GD1a (R05959, EC 2.4.3.7). Catalysed by N-acetylgalactosaminide alpha-2,6-sialyltransferase (sialyltransferase 7C): ST6GALNAC3 (136130731); N-acetylgalactosaminide alpha-2,6-sialyltransferase (sialyltransferase 7D): ST6GALNAC4 (136124500); N-acetylgalactosaminide alpha-2,6-sialyltransferase (sialyltransferase 7E): ST6GALNAC5 (136129013); N-acetylgalactosaminide alpha-2,6-sialyltransferase (sialyltransferase 7F): ST6GALNAC6 (136124401).
GM3 => GM2. UDP-N-acetyl-D-galactosamine + GM3 <=> UDP + GM2 (R05939, EC 2.4.1.92). Catalysed by (N-Acetylneuraminyl)-galactosylglucosylceramide N-acetylgalactosaminyltransferase: B4GALNT1.
GM2 => GM1. UDP-D-galactose + GM2 <=> UDP + GM1 (R05941, EC 2.4.1.62). Catalysed by ganglioside galactosyltransferase: B3GALT4.
GM1 => GD1a. CMP-N-acetylneuraminate + GM1 <=> CMP + GD1a (R05942, EC 2.4.3.2). Catalysed by beta-galactoside alpha-2,3-sialyltransferase (sialyltransferase 4A): ST3GAL1; beta-galactoside alpha-2,3-sialyltransferase (sialyltransferase 4B): ST3GAL2.
GD1a => GT1a. CMP-N-acetylneuraminate + GD1a <=> CMP + GT1a (R05943, EC 2.4.3.-). Catalysed by alpha-N-acetyl-neuraminate alpha-2,8-sialyltransferase (sialyltransferase 8E): ST8SIA5.
GD1a => GT1aalpha. CMP-N-acetylneuraminate + GD1a <=> CMP + GT1aalpha (R05945). Catalysed by N-acetylgalactosaminide alpha-2,6-sialyltransferase (sialyltransferase 7F): ST6GALNAC6.
GM1 => GM2. GM1 + H2O <=> GM2 + D-Galactose (R06010, EC 3.2.1.23). Catalysed by beta-galactosidase: GLB1 (136130043).
GM2 => GM3. GM2 + H2O <=> GM3 + N-Acetyl-D-galactosamine (R06004, EC 3.2.1.52). Catalysed by hexosaminidase: HEXA (136119345), HEXB (136121628).
GD3 => GD2. UDP-N-acetyl-D-galactosamine + GD3 <=> UDP + GD2 (R05946, EC 2.4.1.92). Catalysed by (N-Acetylneuraminyl)-galactosylglucosylceramide N-acetylgalactosaminyltransferase: B4GALNT1.
GD2 => GD1b. UDP-D-galactose + GD2 <=> UDP + GD1b (R05948, EC 2.4.1.62). Catalysed by ganglioside galactosyltransferase: B3GALT4.
GD1b => GT1b. CMP-N-acetylneuraminate + GD1b <=> CMP + GT1b (R05949, EC 2.4.3.2). Catalysed by beta-galactoside alpha-2,3-sialyltransferase (sialyltransferase 4A): ST3GAL1; beta-galactoside alpha-2,3-sialyltransferase (sialyltransferase 4B): ST3GAL2.
GT1b => GQ1b. CMP-N-acetylneuraminate + GT1b <=> CMP + GQ1b (R05950, EC 2.4.99.-). Catalysed by alpha-N-acetyl-neuraminate alpha-2,8-sialyltransferase (sialyltransferase 8E): ST8SIA5.
GT1b => GQ1balpha. CMP-N-acetylneuraminate + GT1b <=> CMP + GQ1balpha (R05951). Catalysed by N-acetylgalactosaminide alpha-2,6-sialyltransferase (sialyltransferase 7F): ST6GALNAC6.
GT3 => GT2. UDP-N-acetyl-D-galactosamine + GT3 <=> UDP + GT2 (R05952, EC 2.4.1.92). Catalysed by (N-Acetylneuraminyl)-galactosylglucosylceramide N-acetylgalactosaminyltransferase: B4GALNT1.
GT2 => GT1c. UDP-D-galactose + GT2 <=> UDP + GT1c (R05953, EC 2.4.1.62). Catalysed by ganglioside galactosyltransferase: B3GALT4.

Other genes on the map:
SLC33A1 (136122333): MFS transporter, PAT family, solute carrier family 33 (acetyl-CoA transportor), member 1 [K03372; EC 2.3.1.-]

Modules complete in this genome:
Glycosphingolipid biosynthesis, ganglio series, LacCer => GT3 (M00069)
